One subsystem of EMBL GEMs Actinomyces glycerinitolerans, a genome-scale metabolic model of Actinomyces glycerinitolerans: 93 reactions and 54 genes.
The model file names no subsystems; reactions are grouped by the subsystem or pathway that their identifiers have in BiGG, VMH, KEGG or MetaCyc, so a group may be only a fragment of its pathway.

1. 2-Acyl-sn-glycero-3-phosphoethanolamine (n-C12:0) transporter via facilitated diffusion (periplasm)
   2-Acyl-sn-glycero-3-phosphoethanolamine (n-C12:0) [periplasm] → 2-Acyl-sn-glycero-3-phosphoethanolamine (n-C12:0) [cytosol]

2. 2-Acyl-sn-glycero-3-phosphoethanolamine (n-C14:0) transporter via facilitated diffusion (periplasm)
   2-Acyl-sn-glycero-3-phosphoethanolamine (n-C14:0) [periplasm] → 2-Acyl-sn-glycero-3-phosphoethanolamine (n-C14:0) [cytosol]

3. 2-Acyl-sn-glycero-3-phosphoethanolamine (n-C14:1) transporter via facilitated diffusion (periplasm)
   2-Acyl-sn-glycero-3-phosphoethanolamine (n-C14:1) [periplasm] → 2-Acyl-sn-glycero-3-phosphoethanolamine (n-C14:1) [cytosol]

4. 2-Acyl-sn-glycero-3-phosphoethanolamine (n-C16:0) transporter via facilitated diffusion (periplasm)
   2-Acyl-sn-glycero-3-phosphoethanolamine (n-C16:0) [periplasm] → 2-Acyl-sn-glycero-3-phosphoethanolamine (n-C16:0) [cytosol]

5. 2-Acyl-sn-glycero-3-phosphoethanolamine (n-C16:1) transporter via facilitated diffusion (periplasm)
   2-Acyl-sn-glycero-3-phosphoethanolamine (n-C16:1) [periplasm] → 2-Acyl-sn-glycero-3-phosphoethanolamine (n-C16:1) [cytosol]

6. 2-Acyl-sn-glycero-3-phosphoethanolamine (n-C18:1) transporter via facilitated diffusion (periplasm)
   2-Acyl-sn-glycero-3-phosphoethanolamine (n-C18:1) [periplasm] → 2-Acyl-sn-glycero-3-phosphoethanolamine (n-C18:1) [cytosol]

7. 2-Acyl-sn-glycero-3-phosphoglycerol (n-C12:0) transporter via facilitated diffusion (periplasm)
   2-Acyl-sn-glycero-3-phosphoglycerol (n-C12:0) [periplasm] → 2-Acyl-sn-glycero-3-phosphoglycerol (n-C12:0) [cytosol]

8. 2-Acyl-sn-glycero-3-phosphoglycerol (n-C14:0) transporter via facilitated diffusion (periplasm)
   2-Acyl-sn-glycero-3-phosphoglycerol (n-C14:0) [periplasm] → 2-Acyl-sn-glycero-3-phosphoglycerol (n-C14:0) [cytosol]

9. 2-Acyl-sn-glycero-3-phosphoglycerol (n-C14:1) transporter via facilitated diffusion (periplasm)
   2-Acyl-sn-glycero-3-phosphoglycerol (n-C14:1) [periplasm] → 2-Acyl-sn-glycero-3-phosphoglycerol (n-C14:1) [cytosol]

10. 2-Acyl-sn-glycero-3-phosphoglycerol (n-C16:1) transporter via facilitated diffusion (periplasm)
   2-Acyl-sn-glycero-3-phosphoglycerol (n-C16:1) [periplasm] → 2-Acyl-sn-glycero-3-phosphoglycerol (n-C16:1) [cytosol]

11. 2-Acyl-sn-glycero-3-phosphoglycerol (n-C18:0) transporter via facilitated diffusion (periplasm)
   2-Acyl-sn-glycero-3-phosphoglycerol (n-C18:0) [periplasm] → 2-Acyl-sn-glycero-3-phosphoglycerol (n-C18:0) [cytosol]

12. 2-Acyl-sn-glycero-3-phosphoglycerol (n-C18:1) transporter via facilitated diffusion (periplasm)
   2-Acyl-sn-glycero-3-phosphoglycerol (n-C18:1) [periplasm] → 2-Acyl-sn-glycero-3-phosphoglycerol (n-C18:1) [cytosol]

13. 4 hydroxyphenylacetate transport in via proton symport periplasm
   H+ [periplasm] + 4-Hydroxyphenylacetate [periplasm] → H+ [cytosol] + 4-Hydroxyphenylacetate [cytosol]
   Genes: WP_073330337.1

14. Adenine transport via proton symport (reversible) (periplasm)
   Adenine [periplasm] + H+ [periplasm] ⇌ Adenine [cytosol] + H+ [cytosol]
   Genes: WP_073329201.1

15. 2-oxoglutarate reversible transport via symport (periplasm)
   2-Oxoglutarate [periplasm] + H+ [periplasm] ⇌ 2-Oxoglutarate [cytosol] + H+ [cytosol]
   Genes: WP_073327093.1

16. L-alanine transport in via sodium symport (periplasm)
   L-Alanine [periplasm] + Sodium [periplasm] → L-Alanine [cytosol] + Sodium [cytosol]
   Genes: WP_073331353.1 or WP_083565916.1

17. L-asparate transport via proton symport (3 H) (periplasm)
   L-Aspartate [periplasm] + 3 H+ [periplasm] → L-Aspartate [cytosol] + 3 H+ [cytosol]
   Genes: WP_073327373.1

18. Calcium transport via ABC system (periplasm), EC 3.6.3.8
   ATP [cytosol] + H2O [cytosol] + Calcium [periplasm] → ADP [cytosol] + Calcium [cytosol] + H+ [cytosol] + Phosphate [cytosol]
   Genes: WP_073332445.1

19. Cellobiose transport via PEPPyr PTS
   Phosphoenolpyruvate [cytosol] + Cellobiose [extracellular space] → Pyruvate [cytosol] + 6pgg c [cytosol]

20. Choline transport via proton symport (periplasm)
   Choline [periplasm] + H+ [periplasm] → Choline [cytosol] + H+ [cytosol]
   Genes: WP_073329519.1

21. Chitobiose transport via PEP:Pyr PTS (periplasm)
   Phosphoenolpyruvate [cytosol] + N,N'-diacetylchitobiose [periplasm] → Diacetylchitobiose-6-phosphate [cytosol] + Pyruvate [cytosol]
   Genes: WP_073329280.1

22. D-carnitine outward transport (H+ antiport)
   D-Carnitine [periplasm] + H+ [periplasm] ⇌ D-Carnitine [cytosol] + H+ [cytosol]
   Genes: WP_073333745.1

23. L-carnitine outward transport (H+ antiport)
   L-Carnitine [periplasm] + H+ [periplasm] ⇌ L-Carnitine [cytosol] + H+ [cytosol]
   Genes: WP_073333745.1

24. Crotonobetaine transport via ABC system (periplasm)
   ATP [cytosol] + H2O [cytosol] + Crotonobetaine [periplasm] → ADP [cytosol] + Crotonobetaine [cytosol] + H+ [cytosol] + Phosphate [cytosol]

25. Cronobetaine outward transport (H+ antiport)
   Crotonobetaine [periplasm] + H+ [periplasm] ⇌ Crotonobetaine [cytosol] + H+ [cytosol]
   Genes: WP_073333745.1

26. L-cysteine uptake via ABC system (periplasm), EC 3.6.3.21
   ATP [cytosol] + H2O [cytosol] + L-Cysteine [periplasm] → ADP [cytosol] + L-Cysteine [cytosol] + H+ [cytosol] + Phosphate [cytosol]
   Genes: WP_073331803.1 and WP_073331805.1 and WP_073332133.1

27. D-alanine transport in via proton symport (periplasm)
   D-Alanine [periplasm] + H+ [periplasm] → D-Alanine [cytosol] + H+ [cytosol]

28. D-arabinose transport via proton antiport (periplasm)
   H+ [periplasm] + D Arabinose [cytosol] → H+ [cytosol] + D Arabinose [periplasm]
   Genes: WP_073328538.1

29. D-lactate transport via proton symport (periplasm)
   H+ [periplasm] + D-Lactate [periplasm] ⇌ H+ [cytosol] + D-Lactate [cytosol]
   Genes: WP_073330067.1

30. Deoxy D ribose transport via proton symport periplasm
   H+ [periplasm] + Deoxyribose [periplasm] ⇌ H+ [cytosol] + Deoxyribose [cytosol]
   Genes: WP_073330316.1

31. Iron (II) transport via ABC system (GTP) (periplasm)
   GTP [cytosol] + H2O [cytosol] + Fe2+ [periplasm] → Fe2+ [cytosol] + GDP [cytosol] + H+ [cytosol] + Phosphate [cytosol]
   Genes: WP_083565851.1

32. Iron (III) transport via ABC system (GTP) (periplasm)
   GTP [cytosol] + H2O [cytosol] + Fe3+ [periplasm] → Fe3+ [cytosol] + GDP [cytosol] + H+ [cytosol] + Phosphate [cytosol]
   Genes: WP_083565851.1

33. Enterochelin transport2 via ABC system periplasm
   ATP [cytosol] + Enterochelin [cytosol] + H2O [cytosol] → ADP [cytosol] + H+ [cytosol] + Phosphate [cytosol] + Enterochelin [periplasm]
   Genes: WP_073331089.1

34. L-fucose transport via proton symport (periplasm)
   L-Fucose [periplasm] + H+ [periplasm] ⇌ L-Fucose [cytosol] + H+ [cytosol]
   Genes: WP_073330265.1

35. Fumarate transport via proton symport (3 H) (periplasm)
   Fumarate [periplasm] + 3 H+ [periplasm] → Fumarate [cytosol] + 3 H+ [cytosol]
   Genes: WP_073327373.1

36. Succinate:fumarate antiporter (periplasm)
   Succinate [cytosol] + Fumarate [periplasm] ⇌ Fumarate [cytosol] + Succinate [periplasm]
   Genes: WP_073327373.1

37. Succintate transport via proton symport (3 H) (periplasm)
   3 H+ [periplasm] + Succinate [periplasm] → 3 H+ [cytosol] + Succinate [cytosol]
   Genes: WP_073327373.1

38. Sn-glycerol-3-phosphoethanolamine transport via ABC system (periplasm)
   ATP [cytosol] + H2O [cytosol] + Sn-Glycero-3-phosphoethanolamine [periplasm] → ADP [cytosol] + Sn-Glycero-3-phosphoethanolamine [cytosol] + H+ [cytosol] + Phosphate [cytosol]
   Genes: (WP_073327710.1 and WP_073328964.1 and WP_073332323.1 and WP_073333633.1) or (WP_073328964.1 and WP_073332323.1 and WP_073333633.1 and WP_083565373.1)

39. D-galactose transport via ABC system (periplasm), EC 3.6.3.17
   ATP [cytosol] + H2O [cytosol] + D-Galactose [periplasm] → ADP [cytosol] + D-Galactose [cytosol] + H+ [cytosol] + Phosphate [cytosol]
   Genes: WP_073327718.1 and WP_083565358.1 and WP_083565425.1 and WP_083565428.1

40. D-glucose transport via ABC system (periplasm), EC 3.6.3.17
   ATP [cytosol] + H2O [cytosol] + D-Glucose [periplasm] → ADP [cytosol] + D-Glucose [cytosol] + H+ [cytosol] + Phosphate [cytosol]
   Genes: WP_073327697.1 and WP_073327698.1 and WP_073330267.1 and WP_073332323.1

41. D-gluconate transport via proton symport, reversible (periplasm)
   D-Gluconate [periplasm] + H+ [periplasm] ⇌ D-Gluconate [cytosol] + H+ [cytosol]
   Genes: WP_073331142.1

42. L-glutamine transport via ABC system (periplasm), EC 3.6.3.21
   ATP [cytosol] + H2O [cytosol] + L-Glutamine [periplasm] → ADP [cytosol] + L-Glutamine [cytosol] + H+ [cytosol] + Phosphate [cytosol]
   Genes: WP_073329190.1 and WP_073331803.1

43. 4-aminobutyrate/glutamate antiport (periplasm)
   4-Aminobutanoate [cytosol] + L-Glutamate [periplasm] ⇌ L-Glutamate [cytosol] + 4-Aminobutanoate [periplasm]
   Genes: WP_083565537.1

44. L-glutamate transport via proton symport, reversible (periplasm)
   L-Glutamate [periplasm] + H+ [periplasm] ⇌ L-Glutamate [cytosol] + H+ [cytosol]

45. Sn-Glycerol 3-phosphate transport via ABC system (periplasm), EC 3.6.3.20
   ATP [cytosol] + H2O [cytosol] + Glycerol 3-phosphate [periplasm] → ADP [cytosol] + Glycerol 3-phosphate [cytosol] + H+ [cytosol] + Phosphate [cytosol]
   Genes: (WP_073327710.1 and WP_073328964.1 and WP_073332323.1 and WP_073333633.1) or (WP_073328964.1 and WP_073332323.1 and WP_073333633.1 and WP_083565373.1)

46. Glycolate transport via proton symport, reversible (periplasm)
   Glycolate [periplasm] + H+ [periplasm] ⇌ Glycolate [cytosol] + H+ [cytosol]
   Genes: WP_073330067.1

47. Glycerol transport via channel (periplasm)
   Glycerol [cytosol] ⇌ Glycerol [periplasm]
   Genes: none (spontaneous)

48. Glycine transport in via sodium symport (periplasm)
   Glycine [periplasm] + Sodium [periplasm] → Glycine [cytosol] + Sodium [cytosol]
   Genes: WP_073331353.1 or WP_083565916.1

49. H2O transport via diffusion (periplasm)
   H2O [periplasm] ⇌ H2O [cytosol]
   Genes: WP_073327915.1 (can also be spontaneous)

50. Hexanoate transport via proton symport, reversible (periplasm)
   H+ [periplasm] + Hexanoate (n-C6:0) [periplasm] ⇌ H+ [cytosol] + Hexanoate (n-C6:0) [cytosol]

51. L-histidine transport via ABC system (periplasm), EC 3.6.3.21
   ATP [cytosol] + H2O [cytosol] + L-Histidine [periplasm] → ADP [cytosol] + H+ [cytosol] + L-Histidine [cytosol] + Phosphate [cytosol]
   Genes: WP_073329190.1 and WP_073331803.1

52. L-isoleucine reversible transport via proton symport (periplasm)
   H+ [periplasm] + L-Isoleucine [periplasm] ⇌ H+ [cytosol] + L-Isoleucine [cytosol]
   Genes: WP_083565835.1

53. L-leucine reversible transport via proton symport (periplasm)
   H+ [periplasm] + L-Leucine [periplasm] ⇌ H+ [cytosol] + L-Leucine [cytosol]
   Genes: WP_083565835.1

54. L-lactate reversible transport via proton symport (periplasm)
   H+ [periplasm] + L-Lactate [periplasm] ⇌ H+ [cytosol] + L-Lactate [cytosol]
   Genes: WP_073330067.1

55. Malate transport via proton symport (3 H) (periplasm)
   3 H+ [periplasm] + L-Malate [periplasm] → 3 H+ [cytosol] + L-Malate [cytosol]
   Genes: WP_073327373.1

56. Melibiose transport in via symport (periplasm)
   H+ [periplasm] + Melibiose [periplasm] → H+ [cytosol] + Melibiose [cytosol]
   Genes: WP_073327040.1 or WP_073329880.1

57. S-methylmethionine permease (periplasm)
   H+ [periplasm] + S-Methyl-L-methionine [periplasm] → H+ [cytosol] + S-Methyl-L-methionine [cytosol]
   Genes: WP_073327310.1

58. Manganese (Mn+2) transport in via proton symport (periplasm)
   H+ [periplasm] + Mn2+ [periplasm] → H+ [cytosol] + Mn2+ [cytosol]
   Genes: WP_073327752.1

59. Phosphatidate transport via ABC system (n-C16:0, periplasm)
   ATP [cytosol] + H2O [cytosol] + 1,2-dihexadecanoyl-sn-glycerol 3-phosphate [cytosol] → ADP [cytosol] + H+ [cytosol] + Phosphate [cytosol] + 1,2-dihexadecanoyl-sn-glycerol 3-phosphate [periplasm]
   Genes: WP_073331601.1

60. Phosphatidate transport via ABC system (n-C18:0, periplasm)
   ATP [cytosol] + H2O [cytosol] + 1,2-dioctadecanoyl-sn-glycerol 3-phosphate [cytosol] → ADP [cytosol] + H+ [cytosol] + Phosphate [cytosol] + 1,2-dioctadecanoyl-sn-glycerol 3-phosphate [periplasm]
   Genes: WP_073331601.1

61. Phosphatidylethanolamine transport via ABC system (n-C12:0, periplasm)
   ATP [cytosol] + H2O [cytosol] + Phosphatidylethanolamine (didodecanoyl, n-C12:0) [cytosol] → ADP [cytosol] + H+ [cytosol] + Phosphate [cytosol] + Phosphatidylethanolamine (didodecanoyl, n-C12:0) [periplasm]
   Genes: WP_073331601.1

62. Phosphatidylethanolamine transport via ABC system (n-C14:0, periplasm)
   ATP [cytosol] + H2O [cytosol] + Phosphatidylethanolamine (ditetradecanoyl, n-C14:0) [cytosol] → ADP [cytosol] + H+ [cytosol] + Phosphate [cytosol] + Phosphatidylethanolamine (ditetradecanoyl, n-C14:0) [periplasm]
   Genes: WP_073331601.1

63. Phosphatidylethanolamine transport via ABC system (n-C14:1, periplasm)
   ATP [cytosol] + H2O [cytosol] + Phosphatidylethanolamine (ditetradec-7-enoyl, n-C14:1) [cytosol] → ADP [cytosol] + H+ [cytosol] + Phosphate [cytosol] + Phosphatidylethanolamine (ditetradec-7-enoyl, n-C14:1) [periplasm]
   Genes: WP_073331601.1

64. Phosphatidylethanolamine transport via ABC system (n-C16:0, periplasm)
   ATP [cytosol] + H2O [cytosol] + Phosphatidylethanolamine (dihexadecanoyl, n-C16:0) [cytosol] → ADP [cytosol] + H+ [cytosol] + Phosphate [cytosol] + Phosphatidylethanolamine (dihexadecanoyl, n-C16:0) [periplasm]
   Genes: WP_073331601.1

65. Phosphatidylethanolamine transport via ABC system (n-C16:1, periplasm)
   ATP [cytosol] + H2O [cytosol] + Phosphatidylethanolamine (dihexadec-9enoyl, n-C16:1) [cytosol] → ADP [cytosol] + H+ [cytosol] + Phosphate [cytosol] + Phosphatidylethanolamine (dihexadec-9enoyl, n-C16:1) [periplasm]
   Genes: WP_073331601.1

66. Phosphatidylethanolamine transport via ABC system (n-C18:0, periplasm)
   ATP [cytosol] + H2O [cytosol] + Phosphatidylethanolamine (dioctadecanoyl, n-C18:0) [cytosol] → ADP [cytosol] + H+ [cytosol] + Phosphate [cytosol] + Phosphatidylethanolamine (dioctadecanoyl, n-C18:0) [periplasm]
   Genes: WP_073331601.1

67. Phosphatidylethanolamine transport via ABC system (n-C18:1, periplasm)
   ATP [cytosol] + H2O [cytosol] + Phosphatidylethanolamine (dioctadec-11-enoyl, n-C18:1) [cytosol] → ADP [cytosol] + H+ [cytosol] + Phosphate [cytosol] + Phosphatidylethanolamine (dioctadec-11-enoyl, n-C18:1) [periplasm]
   Genes: WP_073331601.1

68. Phosphatidylglycerol transport via ABC system (n-C12:0, periplasm)
   ATP [cytosol] + H2O [cytosol] + Phosphatidylglycerol (didodecanoyl, n-C12:0) [cytosol] → ADP [cytosol] + H+ [cytosol] + Phosphate [cytosol] + Phosphatidylglycerol (didodecanoyl, n-C12:0) [periplasm]
   Genes: WP_073331601.1

69. Phosphatidylglycerol transport via ABC system (n-C14:0, periplasm)
   ATP [cytosol] + H2O [cytosol] + Phosphatidylglycerol (ditetradecanoyl, n-C14:0) [cytosol] → ADP [cytosol] + H+ [cytosol] + Phosphate [cytosol] + Phosphatidylglycerol (ditetradecanoyl, n-C14:0) [periplasm]
   Genes: WP_073331601.1

70. Phosphatidylglycerol transport via ABC system (n-C14:1, periplasm)
   ATP [cytosol] + H2O [cytosol] + Phosphatidylglycerol (ditetradec-7-enoyl, n-C14:1) [cytosol] → ADP [cytosol] + H+ [cytosol] + Phosphate [cytosol] + Phosphatidylglycerol (ditetradec-7-enoyl, n-C14:1) [periplasm]
   Genes: WP_073331601.1

71. Phosphatidylglycerol transport via ABC system (n-C16:0, periplasm)
   ATP [cytosol] + H2O [cytosol] + Phosphatidylglycerol (dihexadecanoyl, n-C16:0) [cytosol] → ADP [cytosol] + H+ [cytosol] + Phosphate [cytosol] + Phosphatidylglycerol (dihexadecanoyl, n-C16:0) [periplasm]
   Genes: WP_073331601.1

72. Phosphatidylglycerol transport via ABC system (n-C16:1, periplasm)
   ATP [cytosol] + H2O [cytosol] + Phosphatidylglycerol (dihexadec-9-enoyl, n-C16:1) [cytosol] → ADP [cytosol] + H+ [cytosol] + Phosphate [cytosol] + Phosphatidylglycerol (dihexadec-9-enoyl, n-C16:1) [periplasm]
   Genes: WP_073331601.1

73. Phosphatidylglycerol transport via ABC system (n-C18:0, periplasm)
   ATP [cytosol] + H2O [cytosol] + Phosphatidylglycerol (dioctadecanoyl, n-C18:0) [cytosol] → ADP [cytosol] + H+ [cytosol] + Phosphate [cytosol] + Phosphatidylglycerol (dioctadecanoyl, n-C18:0) [periplasm]
   Genes: WP_073331601.1

74. Phosphatidylglycerol transport via ABC system (n-C18:1, periplasm)
   ATP [cytosol] + H2O [cytosol] + Phosphatidylglycerol (dioctadec-11-enoyl, n-C18:1) [cytosol] → ADP [cytosol] + H+ [cytosol] + Phosphate [cytosol] + Phosphatidylglycerol (dioctadec-11-enoyl, n-C18:1) [periplasm]
   Genes: WP_073331601.1

75. Phosphatidylglycerophosphate transport via ABC system (n-C18:0, periplasm)
   ATP [cytosol] + H2O [cytosol] + Phosphatidylglycerophosphate (dioctadecanoyl, n-C18:0) [cytosol] → ADP [cytosol] + H+ [cytosol] + Phosphate [cytosol] + Phosphatidylglycerophosphate (dioctadecanoyl, n-C18:0) [periplasm]
   Genes: WP_073331601.1

76. Protoheme transport via ABC system (periplasm), EC 3.6.3.41
   ATP [cytosol] + H2O [cytosol] + Protoheme [cytosol] → ADP [cytosol] + H+ [cytosol] + Phosphate [cytosol] + Protoheme [periplasm]

77. L-proline reversible transport via proton symport (periplasm)
   H+ [periplasm] + L-Proline [periplasm] ⇌ H+ [cytosol] + L-Proline [cytosol]
   Genes: WP_073333745.1

78. Putrescine transport via ABC system (periplasm), EC 3.6.3.31
   ATP [cytosol] + H2O [cytosol] + Putrescine [periplasm] → ADP [cytosol] + H+ [cytosol] + Phosphate [cytosol] + Putrescine [cytosol]
   Genes: WP_083565717.1

79. D-ribose transport via ABC system (periplasm), EC 3.6.3.17
   ATP [cytosol] + H2O [cytosol] + D-Ribose [periplasm] → ADP [cytosol] + H+ [cytosol] + Phosphate [cytosol] + D-Ribose [cytosol]
   Genes: WP_073327648.1 or (WP_073327718.1 and WP_083565358.1 and WP_083565428.1) or (WP_073327718.1 and WP_083565358.1 and WP_083565425.1 and WP_083565428.1)

80. Salmochelin S4 transport via ABC system periplasm
   ATP [cytosol] + H2O [cytosol] + Salmochelin-S4 [cytosol] → ADP [cytosol] + H+ [cytosol] + Phosphate [cytosol] + Salmochelin-S4 [periplasm]
   Genes: WP_073331089.1

81. Salicin transport via PEPPyr  periplasm
   Phosphoenolpyruvate [cytosol] + Salicin [periplasm] → Pyruvate [cytosol] + Salicin 6-phosphate [cytosol]

82. Shikimate transport in via proton symport (periplasm)
   H+ [periplasm] + Shikimate [periplasm] → H+ [cytosol] + Shikimate [cytosol]
   Genes: WP_073333745.1

83. Uracil transport in via proton symport (periplasm)
   H+ [periplasm] + Uracil [periplasm] → H+ [cytosol] + Uracil [cytosol]
   Genes: WP_073333310.1

84. L-valine reversible transport via proton symport (periplasm)
   H+ [periplasm] + L-Valine [periplasm] ⇌ H+ [cytosol] + L-Valine [cytosol]
   Genes: WP_083565835.1

85. D-xylose transport via ABC system (periplasm)
   ATP [cytosol] + H2O [cytosol] + D-Xylose [periplasm] → ADP [cytosol] + H+ [cytosol] + Phosphate [cytosol] + D-Xylose [cytosol]
   Genes: WP_073327624.1 and WP_073327722.1 and WP_083565364.1

86. D-xylose transport in via proton symport (periplasm)
   H+ [periplasm] + D-Xylose [periplasm] → H+ [cytosol] + D-Xylose [cytosol]
   Genes: WP_073328574.1

87. L-xylulose transport in via proton symport (periplasm)
   H+ [periplasm] + L-Xylulose [periplasm] → H+ [cytosol] + L-Xylulose [cytosol]

88. L-arginine transport via ABC system (periplasm), EC 3.6.3.21
   ATP [cytosol] + H2O [cytosol] + L-Arginine [periplasm] → ADP [cytosol] + L-Arginine [cytosol] + H+ [cytosol] + Phosphate [cytosol]
   Genes: WP_073329190.1 and WP_073331803.1

89. L-arginine transport out via proton antiport (cytoplasm to periplasm)
   L-Arginine [cytosol] + H+ [periplasm] → H+ [cytosol] + L-Arginine [periplasm]
   Genes: WP_073328368.1

90. Glutathione export via ABC system (cytoplasm to periplasm)
   ATP [cytosol] + Reduced glutathione [cytosol] + H2O [cytosol] → ADP [cytosol] + H+ [cytosol] + Phosphate [cytosol] + Reduced glutathione [periplasm]
   Genes: WP_073331089.1

91. Reduced glutathione via ABC system (periplasm)
   ATP [cytosol] + H2O [cytosol] + Reduced glutathione [periplasm] → ADP [cytosol] + Reduced glutathione [cytosol] + H+ [cytosol] + Phosphate [cytosol]
   Genes: WP_073331936.1 and WP_073331941.1 and WP_083565778.1 and WP_083565779.1

92. L-lysine transport via ABC system (periplasm), EC 3.6.3.21
   ATP [cytosol] + H2O [cytosol] + L-Lysine [periplasm] → ADP [cytosol] + H+ [cytosol] + L-Lysine [cytosol] + Phosphate [cytosol]
   Genes: WP_073329190.1 and WP_073331803.1

93. L-lysine transport out via proton antiport (cytoplasm to periplasm)
   L-Lysine [cytosol] + H+ [periplasm] → H+ [cytosol] + L-Lysine [periplasm]
   Genes: WP_073328368.1 or WP_073331785.1

Subsystem: Transport, Inner Membrane